Methylglyoxal degradation in Notothenia coriiceps

Class: Secondary metabolite metabolism. Proteins placed by automatic annotation (unreviewed entries).

Sub-pathway: (R)-lactate from methylglyoxal
Step 1 of 2: lactoylglutathione lyase (EC 4.4.1.5). Genes: glo1 (A0A6I9NN16)
  (R)-S-lactoylglutathione = methylglyoxal + glutathione [RHEA:19069]
